# HL.SW.v1.0.G013013 targets

Organism: Humulus lupulus
Source: PlantRegMap
Method: promoter scan with the factor's binding motif, no further support

Genes with the motif in their promoter (473):
HL.SW.v1.0.G003102, HL.SW.v1.0.G039037, HL.SW.v1.0.G039952, HL.SW.v1.0.G041249, HL.SW.v1.0.G008561, HL.SW.v1.0.G002414, HL.SW.v1.0.G038932, HL.SW.v1.0.G011486, HL.SW.v1.0.G037860, HL.SW.v1.0.G002827, HL.SW.v1.0.G036478, HL.SW.v1.0.G006753, HL.SW.v1.0.G004607, HL.SW.v1.0.G027118, HL.SW.v1.0.G014797, HL.SW.v1.0.G010325, HL.SW.v1.0.G027947, HL.SW.v1.0.G017097, HL.SW.v1.0.G029835, HL.SW.v1.0.G016221, HL.SW.v1.0.G025725, HL.SW.v1.0.G038295, HL.SW.v1.0.G028003, HL.SW.v1.0.G004815, HL.SW.v1.0.G003504,
HL.SW.v1.0.G020196, HL.SW.v1.0.G023930, HL.SW.v1.0.G033784, HL.SW.v1.0.G022822, HL.SW.v1.0.G010100, HL.SW.v1.0.G039313, HL.SW.v1.0.G024746, HL.SW.v1.0.G018855, HL.SW.v1.0.G016440, HL.SW.v1.0.G025640, HL.SW.v1.0.G012119, HL.SW.v1.0.G026758, HL.SW.v1.0.G016607, HL.SW.v1.0.G041775, HL.SW.v1.0.G022557, HL.SW.v1.0.G003806, HL.SW.v1.0.G026435, HL.SW.v1.0.G037649, HL.SW.v1.0.G034431, HL.SW.v1.0.G022088, HL.SW.v1.0.G044530, HL.SW.v1.0.G036263, HL.SW.v1.0.G027049, HL.SW.v1.0.G036189, HL.SW.v1.0.G038314,
HL.SW.v1.0.G003711, HL.SW.v1.0.G014112, HL.SW.v1.0.G032970, HL.SW.v1.0.G030633, HL.SW.v1.0.G043329, HL.SW.v1.0.G036697, HL.SW.v1.0.G024699, HL.SW.v1.0.G022701, HL.SW.v1.0.G009887, HL.SW.v1.0.G011188, HL.SW.v1.0.G001931, HL.SW.v1.0.G022871, HL.SW.v1.0.G031702, HL.SW.v1.0.G003337, HL.SW.v1.0.G005216, HL.SW.v1.0.G011490, HL.SW.v1.0.G012383, HL.SW.v1.0.G013245, HL.SW.v1.0.G013094, HL.SW.v1.0.G030995, HL.SW.v1.0.G037164, HL.SW.v1.0.G018607, HL.SW.v1.0.G028219, HL.SW.v1.0.G033489, HL.SW.v1.0.G012974,
HL.SW.v1.0.G040371, HL.SW.v1.0.G029293, HL.SW.v1.0.G001303, HL.SW.v1.0.G028016, HL.SW.v1.0.G015288, HL.SW.v1.0.G016986, HL.SW.v1.0.G042979, HL.SW.v1.0.G018905, HL.SW.v1.0.G046725, HL.SW.v1.0.G022133, HL.SW.v1.0.G031166, HL.SW.v1.0.G033446, HL.SW.v1.0.G018058, HL.SW.v1.0.G041949, HL.SW.v1.0.G014787, HL.SW.v1.0.G033534, HL.SW.v1.0.G011061, HL.SW.v1.0.G009303, HL.SW.v1.0.G009943, HL.SW.v1.0.G043198, HL.SW.v1.0.G039979, HL.SW.v1.0.G021278, HL.SW.v1.0.G004355, HL.SW.v1.0.G028473, HL.SW.v1.0.G024846,
HL.SW.v1.0.G035455, HL.SW.v1.0.G030433, HL.SW.v1.0.G031621, HL.SW.v1.0.G038867, HL.SW.v1.0.G037318, HL.SW.v1.0.G005833, HL.SW.v1.0.G017251, HL.SW.v1.0.G021858, HL.SW.v1.0.G003208, HL.SW.v1.0.G040622, HL.SW.v1.0.G045602, HL.SW.v1.0.G014807, HL.SW.v1.0.G043207, HL.SW.v1.0.G027555, HL.SW.v1.0.G046352, HL.SW.v1.0.G021428, HL.SW.v1.0.G014900, HL.SW.v1.0.G039897, HL.SW.v1.0.G008489, HL.SW.v1.0.G001139, HL.SW.v1.0.G034172, HL.SW.v1.0.G001744, HL.SW.v1.0.G037319, HL.SW.v1.0.G039980, HL.SW.v1.0.G027529,
HL.SW.v1.0.G033298, HL.SW.v1.0.G011511, HL.SW.v1.0.G006083, HL.SW.v1.0.G003834, HL.SW.v1.0.G045105, HL.SW.v1.0.G022280, HL.SW.v1.0.G035421, HL.SW.v1.0.G025163, HL.SW.v1.0.G003450, HL.SW.v1.0.G014870, HL.SW.v1.0.G035232, HL.SW.v1.0.G044389, HL.SW.v1.0.G012455, HL.SW.v1.0.G043144, HL.SW.v1.0.G020278, HL.SW.v1.0.G028738, HL.SW.v1.0.G027061, HL.SW.v1.0.G044288, HL.SW.v1.0.G001622, HL.SW.v1.0.G038266, HL.SW.v1.0.G023878, HL.SW.v1.0.G023867, HL.SW.v1.0.G014958, HL.SW.v1.0.G045539, HL.SW.v1.0.G017318,
HL.SW.v1.0.G008206, HL.SW.v1.0.G020317, HL.SW.v1.0.G003582, HL.SW.v1.0.G023943, HL.SW.v1.0.G033324, HL.SW.v1.0.G036251, HL.SW.v1.0.G013083, HL.SW.v1.0.G034174, HL.SW.v1.0.G005616, HL.SW.v1.0.G028854, HL.SW.v1.0.G036906, HL.SW.v1.0.G017976, HL.SW.v1.0.G032971, HL.SW.v1.0.G011872, HL.SW.v1.0.G004553, HL.SW.v1.0.G030103, HL.SW.v1.0.G043640, HL.SW.v1.0.G019635, HL.SW.v1.0.G045928, HL.SW.v1.0.G029318, HL.SW.v1.0.G012421, HL.SW.v1.0.G045746, HL.SW.v1.0.G009996, HL.SW.v1.0.G001354, HL.SW.v1.0.G043055,
HL.SW.v1.0.G003793, HL.SW.v1.0.G025152, HL.SW.v1.0.G033584, HL.SW.v1.0.G039868, HL.SW.v1.0.G008963, HL.SW.v1.0.G028786, HL.SW.v1.0.G043472, HL.SW.v1.0.G039189, HL.SW.v1.0.G024371, HL.SW.v1.0.G039625, HL.SW.v1.0.G020500, HL.SW.v1.0.G015493, HL.SW.v1.0.G037049, HL.SW.v1.0.G013246, HL.SW.v1.0.G022179, HL.SW.v1.0.G022923, HL.SW.v1.0.G042601, HL.SW.v1.0.G013631, HL.SW.v1.0.G014551, HL.SW.v1.0.G031964, HL.SW.v1.0.G042448, HL.SW.v1.0.G007781, HL.SW.v1.0.G002675, HL.SW.v1.0.G000347, HL.SW.v1.0.G010711,
HL.SW.v1.0.G038028, HL.SW.v1.0.G027728, HL.SW.v1.0.G046441, HL.SW.v1.0.G016519, HL.SW.v1.0.G044172, HL.SW.v1.0.G028150, HL.SW.v1.0.G042930, HL.SW.v1.0.G042785, HL.SW.v1.0.G029699, HL.SW.v1.0.G043528, HL.SW.v1.0.G009944, HL.SW.v1.0.G015329, HL.SW.v1.0.G027593, HL.SW.v1.0.G008686, HL.SW.v1.0.G005584, HL.SW.v1.0.G036667, HL.SW.v1.0.G029517, HL.SW.v1.0.G040398, HL.SW.v1.0.G023962, HL.SW.v1.0.G037503, HL.SW.v1.0.G020154, HL.SW.v1.0.G022100, HL.SW.v1.0.G042225, HL.SW.v1.0.G037571, HL.SW.v1.0.G011518,
HL.SW.v1.0.G029690, HL.SW.v1.0.G045555, HL.SW.v1.0.G024882, HL.SW.v1.0.G016832, HL.SW.v1.0.G022731, HL.SW.v1.0.G019059, HL.SW.v1.0.G032701, HL.SW.v1.0.G018972, HL.SW.v1.0.G020895, HL.SW.v1.0.G024444, HL.SW.v1.0.G025612, HL.SW.v1.0.G016803, HL.SW.v1.0.G026277, HL.SW.v1.0.G007073, HL.SW.v1.0.G033771, HL.SW.v1.0.G038156, HL.SW.v1.0.G005458, HL.SW.v1.0.G015280, HL.SW.v1.0.G040055, HL.SW.v1.0.G019647, HL.SW.v1.0.G024721, HL.SW.v1.0.G013806, HL.SW.v1.0.G041846, HL.SW.v1.0.G005054, HL.SW.v1.0.G002811,
HL.SW.v1.0.G038369, HL.SW.v1.0.G029196, HL.SW.v1.0.G027853, HL.SW.v1.0.G019965, HL.SW.v1.0.G025647, HL.SW.v1.0.G015743, HL.SW.v1.0.G025509, HL.SW.v1.0.G012186, HL.SW.v1.0.G020825, HL.SW.v1.0.G016618, HL.SW.v1.0.G001012, HL.SW.v1.0.G010008, HL.SW.v1.0.G014885, HL.SW.v1.0.G039462, HL.SW.v1.0.G023356, HL.SW.v1.0.G045883, HL.SW.v1.0.G032511, HL.SW.v1.0.G002829, HL.SW.v1.0.G017416, HL.SW.v1.0.G006364, HL.SW.v1.0.G005060, HL.SW.v1.0.G020622, HL.SW.v1.0.G043402, HL.SW.v1.0.G026278, HL.SW.v1.0.G009349,
HL.SW.v1.0.G017355, HL.SW.v1.0.G011604, HL.SW.v1.0.G046089, HL.SW.v1.0.G037380, HL.SW.v1.0.G015913, HL.SW.v1.0.G029444, HL.SW.v1.0.G006455, HL.SW.v1.0.G007649, HL.SW.v1.0.G024406, HL.SW.v1.0.G003700, HL.SW.v1.0.G016197, HL.SW.v1.0.G045332, HL.SW.v1.0.G009789, HL.SW.v1.0.G020003, HL.SW.v1.0.G011512, HL.SW.v1.0.G022704, HL.SW.v1.0.G004162, HL.SW.v1.0.G030643, HL.SW.v1.0.G020751, HL.SW.v1.0.G003606, HL.SW.v1.0.G039507, HL.SW.v1.0.G037815, HL.SW.v1.0.G015603, HL.SW.v1.0.G025715, HL.SW.v1.0.G039580,
HL.SW.v1.0.G014101, HL.SW.v1.0.G028498, HL.SW.v1.0.G005461, HL.SW.v1.0.G020231, HL.SW.v1.0.G037939, HL.SW.v1.0.G008196, HL.SW.v1.0.G046527, HL.SW.v1.0.G030883, HL.SW.v1.0.G015194, HL.SW.v1.0.G026431, HL.SW.v1.0.G004729, HL.SW.v1.0.G045755, HL.SW.v1.0.G023777, HL.SW.v1.0.G032046, HL.SW.v1.0.G029698, HL.SW.v1.0.G041729, HL.SW.v1.0.G021691, HL.SW.v1.0.G008739, HL.SW.v1.0.G027109, HL.SW.v1.0.G034719, HL.SW.v1.0.G017824, HL.SW.v1.0.G039010, HL.SW.v1.0.G018548, HL.SW.v1.0.G000861, HL.SW.v1.0.G004953,
HL.SW.v1.0.G014373, HL.SW.v1.0.G030582, HL.SW.v1.0.G035186, HL.SW.v1.0.G021242, HL.SW.v1.0.G037577, HL.SW.v1.0.G024472, HL.SW.v1.0.G024471, HL.SW.v1.0.G041847, HL.SW.v1.0.G023013, HL.SW.v1.0.G036172, HL.SW.v1.0.G043293, HL.SW.v1.0.G031570, HL.SW.v1.0.G032813, HL.SW.v1.0.G005137, HL.SW.v1.0.G039721, HL.SW.v1.0.G037324, HL.SW.v1.0.G044486, HL.SW.v1.0.G026157, HL.SW.v1.0.G003881, HL.SW.v1.0.G022735, HL.SW.v1.0.G024751, HL.SW.v1.0.G032639, HL.SW.v1.0.G009590, HL.SW.v1.0.G015697, HL.SW.v1.0.G026714,
HL.SW.v1.0.G032685, HL.SW.v1.0.G015720, HL.SW.v1.0.G034419, HL.SW.v1.0.G013928, HL.SW.v1.0.G033012, HL.SW.v1.0.G041020, HL.SW.v1.0.G037468, HL.SW.v1.0.G019177, HL.SW.v1.0.G033002, HL.SW.v1.0.G006481, HL.SW.v1.0.G010531, HL.SW.v1.0.G011958, HL.SW.v1.0.G020403, HL.SW.v1.0.G028373, HL.SW.v1.0.G036828, HL.SW.v1.0.G039329, HL.SW.v1.0.G029795, HL.SW.v1.0.G010304, HL.SW.v1.0.G041429, HL.SW.v1.0.G020232, HL.SW.v1.0.G029143, HL.SW.v1.0.G010986, HL.SW.v1.0.G005220, HL.SW.v1.0.G004412, HL.SW.v1.0.G016383,
HL.SW.v1.0.G041423, HL.SW.v1.0.G000148, HL.SW.v1.0.G014200, HL.SW.v1.0.G015176, HL.SW.v1.0.G037256, HL.SW.v1.0.G016892, HL.SW.v1.0.G004582, HL.SW.v1.0.G036138, HL.SW.v1.0.G037187, HL.SW.v1.0.G036854, HL.SW.v1.0.G040976, HL.SW.v1.0.G025162, HL.SW.v1.0.G015768, HL.SW.v1.0.G014867, HL.SW.v1.0.G032516, HL.SW.v1.0.G000685, HL.SW.v1.0.G015858, HL.SW.v1.0.G003643, HL.SW.v1.0.G007244, HL.SW.v1.0.G017814, HL.SW.v1.0.G007252, HL.SW.v1.0.G007972, HL.SW.v1.0.G026072, HL.SW.v1.0.G033386, HL.SW.v1.0.G044922,
HL.SW.v1.0.G033323, HL.SW.v1.0.G039977, HL.SW.v1.0.G031453, HL.SW.v1.0.G006249, HL.SW.v1.0.G040933, HL.SW.v1.0.G044577, HL.SW.v1.0.G003792, HL.SW.v1.0.G045192, HL.SW.v1.0.G020175, HL.SW.v1.0.G031016, HL.SW.v1.0.G023266, HL.SW.v1.0.G032323, HL.SW.v1.0.G037882, HL.SW.v1.0.G001711, HL.SW.v1.0.G022821, HL.SW.v1.0.G023932, HL.SW.v1.0.G014549, HL.SW.v1.0.G024339, HL.SW.v1.0.G014773, HL.SW.v1.0.G013016, HL.SW.v1.0.G018653, HL.SW.v1.0.G036266, HL.SW.v1.0.G028341, HL.SW.v1.0.G038683, HL.SW.v1.0.G035283,
HL.SW.v1.0.G030973, HL.SW.v1.0.G002536, HL.SW.v1.0.G007882, HL.SW.v1.0.G033209, HL.SW.v1.0.G005241, HL.SW.v1.0.G017174, HL.SW.v1.0.G002663, HL.SW.v1.0.G021563, HL.SW.v1.0.G034166, HL.SW.v1.0.G000910, HL.SW.v1.0.G024292, HL.SW.v1.0.G020308, HL.SW.v1.0.G028220, HL.SW.v1.0.G023573, HL.SW.v1.0.G040309, HL.SW.v1.0.G040168, HL.SW.v1.0.G018000, HL.SW.v1.0.G046335, HL.SW.v1.0.G002809, HL.SW.v1.0.G041776, HL.SW.v1.0.G025743, HL.SW.v1.0.G004246, HL.SW.v1.0.G000264, HL.SW.v1.0.G007260, HL.SW.v1.0.G031178,
HL.SW.v1.0.G037385, HL.SW.v1.0.G000867, HL.SW.v1.0.G045319, HL.SW.v1.0.G008928, HL.SW.v1.0.G015436, HL.SW.v1.0.G040046, HL.SW.v1.0.G035631, HL.SW.v1.0.G037572, HL.SW.v1.0.G009483, HL.SW.v1.0.G046173, HL.SW.v1.0.G001975, HL.SW.v1.0.G012151, HL.SW.v1.0.G011920, HL.SW.v1.0.G044069, HL.SW.v1.0.G005326, HL.SW.v1.0.G034898, HL.SW.v1.0.G003892, HL.SW.v1.0.G029516, HL.SW.v1.0.G010763, HL.SW.v1.0.G034902, HL.SW.v1.0.G025800, HL.SW.v1.0.G022390, HL.SW.v1.0.G018830
